Pyridoxal 5'-phosphate salvage in Aspergillus tamarii

Class: Cofactor metabolism. Proteins placed by automatic annotation (unreviewed entries).

Other members. Genes: BDV40DRAFT_294818 (A0A5N6VBJ1)
